# Virion - Herpesvirus - Zalophus californianus (California sea lion)
KEGG pathway zca03266
Organism: Zalophus californianus (California sea lion) (Eukaryotes > Animals > Mammals > Carnivora)
Derived from the reference map by orthology, which does not show that the pathway is active here.
Class: Genetic Information Processing > Information processing in viruses

## Genes
  IDE (113921843): insulin-degrading enzyme isoform X1 [K01408; EC 3.4.24.56]
  TNFRSF14 (113912473): tumor necrosis factor receptor superfamily member 14 [K05152]
  NECTIN1 (113915083): poliovirus receptor-related protein 1 [K06081]
  ITGA5 (113921869): integrin alpha-5 [K06484]
  ITGB3 (113939702): integrin beta-3 [K06493]
  NECTIN2 (113936423): poliovirus receptor-related protein 2 [K06531]
  IGF2R (113926509): insulin-like growth factor 2 receptor [K06564]
  113932265: paired immunoglobulin-like type 2 receptor [K15411]
  PILRA (113932843): paired immunoglobulin-like type 2 receptor [K15411]
